Propanoate metabolism in Odoribacter splanchnicus ERR1204067
Subsystem of AGORA2 Odoribacter splanchnicus ERR1204067, a genome-scale metabolic model of Odoribacter splanchnicus ERR1204067, version 2.01. It holds 6 reactions and 12 genes.
Reactions are grouped by the subsystem they have in other AGORA2 strains.

1. Acetoacetyl Coenzyme A:Acetate Coa-Transferase (AACOAT), EC 6.2.1.16
   Acetoacetate + ATP + CoA → Acetoacetyl-CoA + AMP + Diphosphate  (cytoplasm)
   Genes: ERR1204067.contigs.RAST.CDS.1396 or ((ERR1204067.contigs.RAST.CDS.643 or ERR1204067.contigs.RAST.CDS.3559 or ERR1204067.contigs.RAST.CDS.132 or ERR1204067.contigs.RAST.CDS.3560 or ERR1204067.contigs.RAST.CDS.2124 or ERR1204067.contigs.RAST.CDS.1396) and unknown gene)

2. Methylmalonyl-CoA mutase (MMM2r), EC 5.4.99.2
   Succinyl-CoA ⇌ (R)-methylmalonyl-CoA(5-)  (cytoplasm)
   Genes: ERR1204067.contigs.RAST.CDS.569 or ERR1204067.contigs.RAST.CDS.568

3. methylmalonyl-CoA epimerase (MME), EC 5.1.99.1
   (R)-methylmalonyl-CoA(5-) ⇌ (S)-methylmalonyl-CoA(5-)  (cytoplasm)
   Genes: ERR1204067.contigs.RAST.CDS.2070

4. 2-Oxobutanoate formate lyase (OBTFL), EC 2.3.1.54
   2-Oxobutanoate + CoA → Formate + Propanoyl-CoA  (cytoplasm)
   Genes: ERR1204067.contigs.RAST.CDS.2908

5. Phosphate acetyltransferase (PTA2), EC 2.3.1.8
   phosphate + Propanoyl-CoA → CoA + Propanoyl phosphate  (cytoplasm)
   Genes: ERR1204067.contigs.RAST.CDS.3644

6. Propionate kinase (PPAKr), EC 2.7.2.1
   ADP + Propanoyl phosphate ⇌ ATP + Propionate  (cytoplasm)
   Genes: ERR1204067.contigs.RAST.CDS.3643

Genes: ERR1204067.contigs.RAST.CDS.1396, ERR1204067.contigs.RAST.CDS.643, ERR1204067.contigs.RAST.CDS.3559, ERR1204067.contigs.RAST.CDS.132, ERR1204067.contigs.RAST.CDS.3560, ERR1204067.contigs.RAST.CDS.2124, ERR1204067.contigs.RAST.CDS.2070, ERR1204067.contigs.RAST.CDS.569, ERR1204067.contigs.RAST.CDS.568, ERR1204067.contigs.RAST.CDS.2908, ERR1204067.contigs.RAST.CDS.3643, ERR1204067.contigs.RAST.CDS.3644